A KEGG organism pathway
Organism: Dechloromonas aromatica (Prokaryotes > Bacteria > Betaproteobacteria > Dechloromonas)
Genes are placed on KEGG's reference pathway by orthology. The organism may not use every step.

## Interactions and regulation (reference wiring, genes placed by orthology)
- Orthophosphate is linked to Daro_3568 [phoR] (relation type not given).
- Daro_3568 [phoR] activates Daro_3567 [phoB] and Daro_1632 [phoB1] by phosphorylation.
- Daro_3567 [phoB] induces expression of Daro_3229 [ALP].
- Daro_1632 [phoB1] induces expression of Daro_3229 [ALP].
- Nitrate/Nitrite is linked to Daro_0833 [narX] (relation type not given).
- Daro_0833 [narX] activates Daro_0834 [narL] by phosphorylation.
- Potassium cation is linked to Daro_1979 [envZ] (relation type not given).
- Daro_1979 [envZ] activates Daro_1980 [ompR] by phosphorylation.
- Daro_3177 [creC] activates Daro_3176 [creB] by phosphorylation.
- Copper is linked to Daro_2258 [cusS]/Daro_2473 [cusS] (relation type not given).
- Daro_2258 [cusS]/Daro_2473 [cusS] activates Daro_2259 [cusR]/Daro_2474 [cusR] by phosphorylation.
- Daro_2259 [cusR]/Daro_2474 [cusR] induces expression of Daro_2263 [cusC]/Daro_2478 [cusC], Daro_2264 [cusB]/Daro_2479 [cusB] and Daro_2265 [cusA]/Daro_2480 [cusA].
- Potassium cation activates Daro_1080 [kdpD]/Daro_3558 [kdpD].
- Daro_1080 [kdpD]/Daro_3558 [kdpD] activates Daro_1079 [kdpE]/Daro_3557 [kdpE] by phosphorylation.
- Daro_1079 [kdpE]/Daro_3557 [kdpE] induces expression of Daro_1087 [kdpA], Daro_1086 [kdpB] and Daro_1085 [kdpC].
- Daro_1739 [glnD] activates Daro_0297 [glnB]/Daro_1291 [glnB]/Daro_2251 [glnB].
- Daro_0297 [glnB]/Daro_1291 [glnB]/Daro_2251 [glnB] activates Daro_3759 [glnL].
- Daro_3759 [glnL] activates Daro_3758 [glnG] by phosphorylation.
- Daro_3758 [glnG] induces expression of Daro_0077 [glnA]/Daro_3763 [glnA].
- Nitrogen is linked to Daro_3759 [glnL] and Daro_0030 [ntrY] (relation type not given).
- Daro_0030 [ntrY] activates Daro_0031 [ntrX] by phosphorylation.
- Daro_0031 [ntrX] induces expression of Daro_1487 [nifA].
- Daro_2585 [atoC]/Daro_2600 [atoC] induces expression of Daro_0098 [ACAT]/Daro_1545 [ACAT]/Daro_3022 [ACAT].
- Succinate/(S)-Malate/L-Aspartate is linked to Daro_2150 [dctB] (relation type not given).
- Daro_2150 [dctB] activates Daro_2148 [dctD] by phosphorylation.
- Daro_2148 [dctD] induces expression of Daro_2994 [dctA].
- Daro_0661 [pilS] activates the complex of Daro_0662 [pilR] + Daro_4149 [rpoN] by phosphorylation.
- The complex of Daro_0662 [pilR] + Daro_4149 [rpoN] induces expression of Daro_3356 [pilA].
- Hydrogen is linked to the complex of Daro_2888 [hupU]/Daro_3961 [hupU] + Daro_2889 [hupV]/Daro_3960 [hupV] (relation type not given).
- The complex of Daro_2888 [hupU]/Daro_3961 [hupU] + Daro_2889 [hupV]/Daro_3960 [hupV] activates Daro_3946 [hupT].
- Daro_3946 [hupT] inhibits Daro_3962 [hupR] by phosphorylation.
- Daro_3962 [hupR] induces expression of Daro_3974 [hyaA]/Daro_3989 [hyaA], Daro_3971 [hyaB]/Daro_3988 [hyaB] and Daro_3987 [hyaC].
- Daro_1802 [glrK] activates the complex of Daro_1804 [glrR] + Daro_4149 [rpoN] by phosphorylation.
- The complex of Daro_3896 [pilJ] + Daro_3895 [chpA] + Daro_3897 [pilI] activates Daro_3899 [pilG] and Daro_3898 [pilH] by phosphorylation.
- The complex of Daro_0726 [cheA]/Daro_0738 [cheA]/Daro_1142 [cheA] + Daro_0674 [aer] group (Daro_0674 [aer], Daro_1363 [aer], Daro_0561 [mcp], Daro_0724 [mcp], Daro_0728 [mcp], Daro_0729 [mcp], Daro_0837 [mcp], Daro_0926 [mcp], Daro_1143 [mcp], Daro_1902 [mcp], Daro_2728 [mcp], Daro_2764 [mcp], Daro_2834 [mcp], Daro_2933 [mcp], Daro_3097 [mcp], Daro_3112 [mcp]) + Daro_0727 [cheW]/Daro_1144 [cheW] activates Daro_0555 [cheY] group (Daro_0555 [cheY], Daro_0725 [cheY], Daro_0736 [cheY], Daro_1139 [cheY], Daro_1596 [cheY], Daro_3542 [cheY]), Daro_0732 [cheB]/Daro_1148 [cheB]/Daro_2045 [cheBR] and Daro_0734 [cheV]/Daro_0735 [cheV] by phosphorylation.
- Daro_0732 [cheB]/Daro_1148 [cheB]/Daro_2045 [cheBR] inhibits Daro_0674 [aer] group by demethylation.
- Daro_0730 [cheR]/Daro_1146 [cheR]/Daro_2045 [cheBR] activates Daro_0674 [aer] group by methylation.
- Succinate/Fumarate is linked to Daro_2995 [dctS] (relation type not given).
- Daro_2995 [dctS] activates Daro_2996 [dctR] by phosphorylation.
- Daro_2996 [dctR] induces expression of Daro_0598 [dctP] group (Daro_0598 [dctP], Daro_2993 [dctP], Daro_3391 [dctP], Daro_3577 [dctP], Daro_4023 [dctP]), Daro_0601 [dctQ] group (Daro_0601 [dctQ], Daro_2992 [dctQ], Daro_3390 [dctQ], Daro_4022 [dctQ], Daro_3576 [dctQM]) and Daro_0600 [dctM] group (Daro_0600 [dctM], Daro_2991 [dctM], Daro_3389 [dctM], Daro_4021 [dctM], Daro_3576 [dctQM]).
- Tetrathionate is linked to Daro_2490 [ttrS] (relation type not given).
- Daro_3680 [algZ] activates Daro_3679 [algR] by phosphorylation.
- Daro_2491 [fixJ] induces expression of Daro_1487 [nifA].
- Daro_4149 [rpoN] induces expression of Daro_0774 [flrB].
- Daro_0774 [flrB] activates Daro_0775 [flrC] by phosphorylation.
- Daro_4149 [rpoN] induces expression of Daro_0478 [aauS].
- Daro_0478 [aauS] activates Daro_0477 [aauR] by phosphorylation.
- L-Glutamate is linked to Daro_0478 [aauS] (relation type not given).
- Pyruvate activates Daro_2094 [btsS].
- Daro_2094 [btsS] activates Daro_2093 [btsR] by phosphorylation.
- Daro_2902 [rpfG] acts indirectly on Daro_4149 [rpoN].
- Daro_1586 [regB] activates Daro_1585 [regA] by phosphorylation.
- Daro_1585 [regA] induces expression of Daro_0304 [CYC] group (Daro_0304 [CYC], Daro_0692 [CYC], Daro_1006 [CYC], Daro_1022 [CYC], Daro_1401 [CYC], Daro_1570 [CYC], Daro_1584 [CYC], Daro_2126 [CYC], Daro_3321 [CYC], Daro_3346 [CYC]), Daro_1487 [nifA], Daro_0809 [UQCRFS1], Daro_0810 [CYTB], Daro_0811 [CYC1], Daro_0713 [ccoN], Daro_0714 [ccoO], Daro_0715 [ccoQ] and Daro_0716 [ccoP].
- Daro_0347 [hsbR] inhibits Daro_0733 [hsbA] by phosphorylation.
- Daro_0733 [hsbA] inhibits Daro_0747 [flgM].
- Daro_0747 [flgM] inhibits Daro_0743 [fliA].

## Genes
- Daro_3568: PAS/PAC sensor signal transduction histidine kinase [K07636; EC 2.7.13.3]
- Daro_3567: Phosphate regulon transcriptional regulatory protein phoB [K07657]
- Daro_1632: Response regulator receiver [K07658]
- Daro_3229: Alkaline phosphatase [K01077; EC 3.1.3.1]
- Daro_2488: phosphate ABC transporter substrate-binding protein, PhoT family [K02040]
- Daro_3562: phosphate ABC transporter substrate-binding protein, PhoT family [K02040]
- Daro_4070: phosphate ABC transporter substrate-binding protein, PhoT family [K02040]
- Daro_1979: ATP-binding region, ATPase-like:Histidine kinase, HAMP region:Histidine kinase A, N-terminal [K07638; EC 2.7.13.3]
- Daro_1980: Response regulator receiver:Transcriptional regulatory protein, C-terminal [K07659]
- Daro_3147: ATP-binding region, ATPase-like:Histidine kinase, HAMP region:Histidine kinase A, N-terminal [K07639; EC 2.7.13.3]
- Daro_1900: Peptidase S1C, Do [K04771; EC 3.4.21.107]
- Daro_2024: Peptidase S1C, Do [K04771; EC 3.4.21.107]
- Daro_3177: ATP-binding region, ATPase-like:Histidine kinase, HAMP region:Histidine kinase A, N-terminal [K07641; EC 2.7.13.3]
- Daro_3176: two component transcriptional regulator, winged helix family [K07663]
- Daro_2957: Secretion protein HlyD [K07799]
- Daro_2958: Acriflavin resistance protein [K07788]
- Daro_2258: Heavy metal sensor kinase [K07644; EC 2.7.13.3]
- Daro_2473: Heavy metal sensor kinase [K07644; EC 2.7.13.3]
- Daro_2259: two component heavy metal response transcriptional regulator, winged helix family [K07665]
- Daro_2474: Heavy metal response regulator [K07665]
- Daro_2263: Outer membrane efflux protein [K07796]
- Daro_2478: Outer membrane efflux protein [K07796]
- Daro_2264: Secretion protein HlyD [K07798]
- Daro_2479: Secretion protein HlyD [K07798]
- Daro_2265: Heavy metal efflux pump CzcA [K07787]
- Daro_2480: Heavy metal efflux pump CzcA [K07787]
- Daro_2304: hypothetical protein [K02403]
- Daro_2595: hypothetical protein [K02403]
- Daro_2305: hypothetical protein [K02402]
- Daro_2596: hypothetical protein [K02402]
- Daro_0784: Flagellin, C-terminal:Flagellin, N-terminal [K02406]
- Daro_0743: RNA polymerase, sigma 28 subunit, SigD/FliA/WhiG [K02405]
- Daro_0722: chemotaxis motA protein [K02556]
- Daro_0744: MotA/TolQ/ExbB proton channel [K02556]
- Daro_1080: ATP-binding region, ATPase-like:Histidine kinase A, N-terminal:Osmosensitive K+ channel His kinase sensor [K07646; EC 2.7.13.3]
- Daro_3558: ATP-binding region, ATPase-like:Histidine kinase A, N-terminal [K07646; EC 2.7.13.3]
- Daro_1079: two component transcriptional regulator, winged helix family [K07667]
- Daro_3557: Response regulator receiver:Transcriptional regulatory protein, C-terminal [K07667]
- Daro_1087: K+ transporting ATPase, A subunit [K01546]
- Daro_1086: ATPase, E1-E2 type:Potassium-translocating P-type ATPase, B subunit [K01547; EC 7.2.2.6]
- Daro_1085: K+ transporting ATPase, KdpC subunit [K01548]
- Daro_1462: Cytochrome oxidase assembly [K02259; EC 1.17.99.9]
- Daro_0001: chromosomal replication initiator protein, DnaA [K02313]
- Daro_2868: malyl-CoA lyase or citrate lyase, beta subunit [K01644; EC 4.1.3.34]
- Daro_4182: Anaerobic c4-dicarboxylate membrane transporter [K07792]
- Daro_3680: Histidine kinase internal region [K08082; EC 2.7.13.3]
- Daro_3679: transcriptional regulator, LytR/AlgR family [K08083]
- Daro_2094: GAF:ATP-binding region, ATPase-like:Histidine kinase internal region:5TM Receptors of the LytS-YhcK type, transmembrane region [K27882; EC 2.7.13.3]
- Daro_2093: transcriptional regulator, LytR/AlgR family [K27883]
- Daro_0833: GAF:ATP-binding region, ATPase-like:Histidine kinase, HAMP region:Histidine kinase, dimerization and phosphoacceptor region [K07673; EC 2.7.13.3]
- Daro_0834: regulatory protein, LuxR:Response regulator receiver [K07684]
- Daro_1029: signal transduction histidine kinase, glucose-6-phosphate specific [K07675; EC 2.7.13.3]
- Daro_1030: two component transcriptional regulator, LuxR family [K07689]
- Daro_1739: Protein-P-II uridylyltransferase [K00990; EC 2.7.7.59]
- Daro_0297: nitrogen regulatory protein P-II [K04751]
- Daro_1291: nitrogen regulatory protein P-II [K04751]
- Daro_2251: hypothetical protein [K04751]
- Daro_3759: ATP-binding region, ATPase-like:Histidine kinase A, N-terminal [K07708; EC 2.7.13.3]
- Daro_3758: Helix-turn-helix, Fis-type:Nitrogen regulation protein NR(I) [K07712]
- Daro_0077: L-glutamine synthetase [K01915; EC 6.3.1.2]
- Daro_3763: L-glutamine synthetase [K01915; EC 6.3.1.2]
- Daro_0030: multi-sensor signal transduction histidine kinase [K13598; EC 2.7.13.3]
- Daro_0031: Helix-turn-helix, Fis-type [K13599]
- Daro_1487: Helix-turn-helix, Fis-type:Nif-specific regulatory protein [K02584]
- Daro_2585: Helix-turn-helix, Fis-type [K07714]
- Daro_2600: two component, sigma54 specific, transcriptional regulator, Fis family [K07714]
- Daro_0098: Thiolase [K00626; EC 2.3.1.9]
- Daro_1545: 3-ketoacyl-CoA thiolase [K00626; EC 2.3.1.9]
- Daro_3022: Thiolase [K00626; EC 2.3.1.9]
- Daro_2150: ATP-binding region, ATPase-like:Histidine kinase A, N-terminal [K10125; EC 2.7.13.3]
- Daro_2148: Helix-turn-helix, Fis-type [K10126]
- Daro_2994: Sodium:dicarboxylate symporter [K11103]
- Daro_0661: signal transduction histidine kinase [K02668; EC 2.7.13.3]
- Daro_0662: Helix-turn-helix, Fis-type [K02667]
- Daro_4149: RNA polymerase, sigma 54 subunit, RpoN/SigL [K03092]
- Daro_3356: Fimbrial protein pilin:Bacterial general secretion pathway protein H [K02650]
- Daro_1802: ATP-binding region, ATPase-like:Histidine kinase, HAMP region:Histidine kinase A, N-terminal [K07711; EC 2.7.13.3]
- Daro_1804: two component, sigma54 specific, transcriptional regulator, Fis family [K07715]
- Daro_2888: NADH ubiquinone oxidoreductase, 20 kDa subunit [K23548; EC 1.12.99.6]
- Daro_3961: uptake hydrogenase accessory protein hupU [K23548; EC 1.12.99.6]
- Daro_2889: Nickel-dependent hydrogenase, large subunit [K23549; EC 1.12.99.6]
- Daro_3960: Nickel-dependent hydrogenase, large subunit [K23549; EC 1.12.99.6]
- Daro_3946: PAS/PAC sensor signal transduction histidine kinase [K19661; EC 2.7.13.3]
- Daro_3962: two component, sigma54 specific, transcriptional regulator, Fis family [K19641]
- Daro_3974: Ni-Fe hydrogenase, small subunit:Twin-arginine translocation pathway signal [K06282; EC 1.12.99.6]
- Daro_3989: Ni-Fe hydrogenase, small subunit:Twin-arginine translocation pathway signal [K06282; EC 1.12.99.6]
- Daro_3971: Nickel-dependent hydrogenase, large subunit [K06281; EC 1.12.99.6]
- Daro_3988: Nickel-dependent hydrogenase, large subunit [K06281; EC 1.12.99.6]
- Daro_3987: Nickel-dependent hydrogenase b-type cytochrome subunit [K03620]
- Daro_0730: MCP methyltransferase, CheR-type [K00575; EC 2.1.1.80]
- Daro_1146: MCP methyltransferase, CheR-type [K00575; EC 2.1.1.80]
- Daro_2045: CheB methylesterase:MCP methyltransferase, CheR-type [K13924; EC 2.1.1.80, 3.1.1.61]
- Daro_0561: methyl-accepting chemotaxis sensory transducer [K03406]
- Daro_0724: chemotaxis sensory transducer [K03406]
- Daro_0728: Histidine kinase, HAMP region:Bacterial chemotaxis sensory transducer [K03406]
- Daro_0729: PAS protein [K03406]
- Daro_0837: Histidine kinase, HAMP region:Bacterial chemotaxis sensory transducer [K03406]
- Daro_0926: Histidine kinase, HAMP region:Bacterial chemotaxis sensory transducer [K03406]
- Daro_1143: Histidine kinase, HAMP region:Bacterial chemotaxis sensory transducer [K03406]
- Daro_1902: Histidine kinase, HAMP region:Bacterial chemotaxis sensory transducer [K03406]
- Daro_2728: chemotaxis sensory transducer [K03406]
- Daro_2764: chemotaxis sensory transducer [K03406]
- Daro_2834: Histidine kinase, HAMP region:Bacterial chemotaxis sensory transducer [K03406]
- Daro_2933: Histidine kinase, HAMP region:Bacterial chemotaxis sensory transducer [K03406]
- Daro_3097: methyl-accepting chemotaxis sensory transducer [K03406]
- Daro_3112: chemotaxis sensory transducer [K03406]
- Daro_0674: PAS protein [K03776]
- Daro_1363: PAS protein [K03776]
- Daro_0727: CheW-like protein [K03408]
- Daro_1144: CheW-like protein [K03408]
- Daro_0726: CheW-like protein:ATP-binding region, ATPase-like:Signal transducing histidine kinase, homodimeric:Hpt [K03407; EC 2.7.13.3]
- Daro_0738: CheW-like protein:ATP-binding region, ATPase-like:Signal transducing histidine kinase, homodimeric:Hpt [K03407; EC 2.7.13.3]
- Daro_1142: CheW-like protein:ATP-binding region, ATPase-like:Signal transducing histidine kinase, homodimeric:Hpt [K03407; EC 2.7.13.3]
- Daro_0555: Response regulator receiver [K03413]
- Daro_0725: Response regulator receiver [K03413]
- Daro_0736: Response regulator receiver [K03413]
- Daro_1139: Response regulator receiver [K03413]
- Daro_1596: Response regulator receiver [K03413]
- Daro_3542: Response regulator receiver [K03413]
- Daro_0732: response regulator receiver modulated CheB methylesterase [K03412; EC 3.1.1.61, 3.5.1.44]
- Daro_1148: CheB methylesterase:Response regulator receiver [K03412; EC 3.1.1.61, 3.5.1.44]
- Daro_0734: Response regulator receiver:CheW-like protein [K03415]
- Daro_0735: Response regulator receiver:CheW-like protein [K03415]
- Daro_3896: chemotaxis sensory transducer [K02660]
- Daro_3897: CheW protein [K02659]
- Daro_3895: Response regulator receiver:CheW-like protein:ATP-binding region, ATPase-like:Hpt [K06596]
- Daro_3899: Response regulator receiver [K02657]
- Daro_3898: Response regulator receiver [K02658]
- Daro_2995: PAS/PAC sensor signal transduction histidine kinase [K11711; EC 2.7.13.3]
- Daro_2996: regulatory protein, LuxR:Response regulator receiver [K11712]
- Daro_0598: Twin-arginine translocation pathway signal [K11688]
- Daro_2993: TRAP dicarboxylate transporter-DctP subunit [K11688]
- Daro_3391: TRAP dicarboxylate transporter-DctP subunit [K11688]
- Daro_3577: TRAP dicarboxylate transporter-DctP subunit [K11688]
- Daro_4023: TRAP dicarboxylate transporter-DctP subunit [K11688]
- Daro_0601: Tripartite ATP-independent periplasmic transporter, DctQ component [K11689]
- Daro_2992: Tripartite ATP-independent periplasmic transporter, DctQ component [K11689]
- Daro_3390: Tripartite ATP-independent periplasmic transporter, DctQ component [K11689]
- Daro_4022: Tripartite ATP-independent periplasmic transporter, DctQ component [K11689]
- Daro_0600: TRAP dicarboxylate transporter, DctM subunit [K11690]
- Daro_2991: TRAP dicarboxylate transporter, DctM subunit [K11690]
- Daro_3389: TRAP dicarboxylate transporter, DctM subunit [K11690]
- Daro_4021: TRAP dicarboxylate transporter, DctM subunit [K11690]
- Daro_3576: TRAP C4-dicarboxylate transport system permease DctM subunit [K21393]
- Daro_2490: ATP-binding region, ATPase-like:Histidine kinase A, N-terminal [K13040; EC 2.7.13.3]
- Daro_2491: regulatory protein, LuxR:Response regulator receiver [K14987]
- Daro_0774: PAS/PAC sensor signal transduction histidine kinase [K10942; EC 2.7.13.3]
- Daro_0775: Helix-turn-helix, Fis-type [K10943]
- Daro_0478: histidine kinase [K17060; EC 2.7.13.3]
- Daro_0477: two component, sigma54 specific, transcriptional regulator, Fis family [K17061]
- Daro_2902: Response regulator receiver:Metal-dependent phosphohydrolase, HD subdomain [K13815]
- Daro_0248: Cyclic nucleotide-binding protein [K10914]
- Daro_1294: Cyclic nucleotide-binding:Bacterial regulatory protein, Crp [K10914]
- Daro_1586: ATP-binding region, ATPase-like:Histidine kinase A, N-terminal [K15011; EC 2.7.13.3]
- Daro_1585: Helix-turn-helix, Fis-type [K15012]
- Daro_0809: Ubiquinol-cytochrome c reductase, iron-sulfur subunit [K00411; EC 7.1.1.8]
- Daro_0810: Cytochrome b/b6, N-terminal:Cytochrome b/b6, C-terminal [K00412]
- Daro_0811: Cytochrome c1 [K00413]
- Daro_0304: Cytochrome c, class I [K08738]
- Daro_0692: Cytochrome c, class I [K08738]
- Daro_1006: Cytochrome c, class I [K08738]
- Daro_1022: cytochrome c-552 precursor [K08738]
- Daro_1401: Cytochrome c, class I [K08738]
- Daro_1570: Cytochrome c, class I [K08738]
- Daro_1584: Cytochrome c, class I [K08738]
- Daro_2126: Cytochrome c, class I [K08738]
- Daro_3321: Cytochrome c, class I [K08738]
- Daro_3346: Cytochrome c, class I [K08738]
- Daro_0713: Cytochrome c oxidase cbb3-type, subunit I [K00404; EC 7.1.1.9]
- Daro_0714: Cytochrome C oxidase, mono-heme subunit/FixO [K00405]
- Daro_0715: Cbb3-type cytochrome oxidase component [K00407]
- Daro_0716: Cytochrome c oxidase cbb3-type, subunit III [K00406]
- Daro_1165: Outer membrane efflux protein [K12340]
- Daro_3926: Type I secretion outer membrane protein, TolC [K12340]
- Daro_2397: Polysaccharide export protein [K01991]
- Daro_2004: protein tyrosine phosphatase [K25307; EC 3.1.3.48]
- Daro_2402: UDP-N-acetylglucosamine 2-epimerase [K01791; EC 5.1.3.14]
- Daro_1833: FecR protein [K07165]
- Daro_0460: Response regulator receiver:ATP-binding region, ATPase-like:Histidine kinase A, N-terminal [K20974; EC 2.7.13.3]
- Daro_3308: ATP-binding region, ATPase-like:Histidine kinase, HAMP region:Histidine kinase A, N-terminal [K20974; EC 2.7.13.3]
- Daro_0347: PAS protein [K20977]
- Daro_0733: Sulfate transporter/antisigma-factor antagonist STAS [K20978]
- Daro_0747: hypothetical protein [K02398]

This pathway is Two-component system - Dechloromonas aromatica.
KEGG pathway dar02020
Class: Environmental Information Processing > Signal transduction
